Styrene degradation - Oculina patagonica
KEGG pathway opg00643
Organism: Oculina patagonica
Projected from a reference pathway through KEGG orthologs, so not all of it need apply to this organism.
Only part of this genome's gene assignments is listed here.
Class: Metabolism > Xenobiotics biodegradation and metabolism

Reactions:
* 4-Maleylacetoacetate <=> 4-Fumarylacetoacetate (R03181, EC 5.2.1.2). Catalysed by maleylacetoacetate isomerase: LOC144634697 (144634697).
